Pathway: Notch signaling pathway - Galendromus occidentalis (western predatory mite)
KEGG pathway goe04330
Organism: Galendromus occidentalis (western predatory mite) (Eukaryotes > Animals > other Arthropods > Chelicerates)
Projected from a reference pathway through KEGG orthologs, so not all of it need apply to this organism.
Class: Environmental Information Processing > Signal transduction

## Interactions and regulation (reference wiring, genes placed by orthology)
Key: -> activation, -| inhibition, => induced expression, =| repressed expression, --- binding, -+- dissociation, ..> indirect effect, -/- lost interaction, ... state change.
100906383 [FNG]/100907336 [FNG] -> N (inhibition)
N is linked to Su(H) via Notch intracellular domain
Su(H) => 100897626 [HES1]/100899918 [HES1]; 100900811 [HEY]; 100899222 [NRARP]
100899900 [DLL] -> N
100909370 [JAG1] -> N (inhibition)
Tace/100904047 [ADAM17]/114828393 [ADAM17] -> N
numb -| N
the complex of aph-1 + Psn + pen-2 + Nct -> N
nej/Gcn5 -> Su(H)
100905289 [DVL]/100905811 [DVL] -| N
the complex of HDAC1 + CtBP -| Su(H)
100897626 [HES1]/100899918 [HES1] -| Su(H)
the complex of HDAC1 + gro -| Su(H)
the complex of HDAC1 + 100905454 [CIR] -| Su(H)
100899222 [NRARP] -| Su(H)

## Genes
100899900: delta-like protein B [K06051]
100909370: protein jagged-1 [K06052]
100906383: fringe glycosyltransferase [K05948; EC 2.4.1.222]
100907336: fringe glycosyltransferase [K05948; EC 2.4.1.222]
N (100897243): neurogenic locus Notch protein [K02599]
Su(H) (100903282): recombining binding protein suppressor of hairless [K06053]
100897626: transcription factor HES-1-B [K06054]
100899918: transcription factor HES-1-like [K06054]
100900811: hairy/enhancer-of-split related with YRPW motif protein-like [K09091]
100899222: notch-regulated ankyrin repeat-containing protein B-like [K26480]
100905289: segment polarity protein dishevelled homolog DVL-2-like [K02353]
100905811: segment polarity protein dishevelled [K02353]
numb (100897789): protein numb [K06057]
Tace (100898810): ADAM 17-like protease [K06059; EC 3.4.24.86]
100904047: ADAM 17-like protease [K06059; EC 3.4.24.86]
114828393: ADAM 17-like protease [K06059; EC 3.4.24.86]
Psn (100905764): presenilin-1 [K04505; EC 3.4.23.-]
pen-2 (100903421): gamma-secretase subunit PEN-2 [K06170]
Nct (100901621): nicastrin [K06171]
aph-1 (100908131): gamma-secretase subunit Aph-1 [K06172]
nej (100909321): CREB-binding protein [K04498; EC 2.3.1.48]
Gcn5 (100908135): histone acetyltransferase KAT2B [K06062; EC 2.3.1.48]
CtBP (100907853): C-terminal-binding protein [K04496; EC 1.1.1.428]
gro (100901021): transducin-like enhancer protein 4 [K04497]
100905454: corepressor interacting with RBPJ 1 [K06066]
HDAC1 (100901873): probable histone deacetylase 1-B [K06067; EC 3.5.1.98]
